A KEGG organism pathway
Organism: Oceanimonas sp. GK1 (Prokaryotes > Bacteria > other Gammaproteobacteria > Oceanimonas)
Derived from the reference map by orthology, which does not show that the pathway is active here.

[Interactions and regulation (reference wiring, genes placed by orthology)]
* Sulfate/Thiosulfate is linked to the complex of GU3_01805 [cysA] + cysW + GU3_01795 [cysU] + GU3_01790 [cysP] (relation type not given).
* Orthophosphate is linked to the complex of GU3_13075 [pstB] + GU3_13080 [pstA] + GU3_13085 [pstC] + GU3_13115 [pstS] (relation type not given).
* Orthophosphoric monoester is linked to the complex of GU3_05005 [phnC] + GU3_05010 [phnE] + GU3_05000 [phnD] (relation type not given).
* Capsular polysaccharide is linked to the complex of GU3_14695 [kpsM] + GU3_14700 [kpsT] + GU3_14705 [kpsE] (relation type not given).
* L-Arginine is linked to the complex of GU3_15250 [artP] + GU3_15240 [artQ] + artM + GU3_15245 [artI] (relation type not given).
* Spermidine/Putrescine is linked to the complex of potA + potB + potC + GU3_10195 [potD] (relation type not given).
* Thiamine is linked to the complex of GU3_16070 [thiP] + tbpA (relation type not given).
* Fe3+ is linked to the complex of GU3_01375 [afuC]/GU3_15265 [afuC] + GU3_01380 [afuB]/GU3_15270 [afuB] + GU3_01355 [afuA]/GU3_15275 [afuA]/GU3_15615 [afuA] (relation type not given).
* Molybdate is linked to the complex of GU3_10905 [modF] + GU3_07410 [modC] + GU3_07405 [modB] + GU3_07400 [modA] (relation type not given).
* L-Amino acid is linked to the complex of GU3_15425 [aapP] + GU3_15420 [aapM] + GU3_15415 [aapQ] + GU3_12085 [aapJ]/GU3_15410 [aapJ] (relation type not given).
* Lipoprotein is linked to the complex of GU3_09225 [lolD] + GU3_09220 [lolC_E_F]/GU3_09230 [lolC_E_F] (relation type not given).
* Putrescine is linked to the complex of GU3_11980 [potI] + potG + GU3_11995 [potF] + GU3_11985 [potH] (relation type not given).
* L-Arginine/L-Ornithine is linked to the complex of GU3_13710 [aotP] + GU3_13700 [aotQ] + GU3_13695 [aotM] + GU3_13705 [aotJ] (relation type not given).
* S-Methyl-L-cysteine is linked to the complex of GU3_01960 [yxeO] + GU3_01955 [yxeN] + GU3_01950 [yxeM] (relation type not given).
* Lipopolysaccharide is linked to the complex of GU3_04165 [lptB] + GU3_04470 [lptG] + GU3_04465 [lptF] (relation type not given).
* Heme is linked to the complex of GU3_13230 [ccmA] + GU3_13225 [ccmB] + GU3_13220 [ccmC] (relation type not given).
* Betaine/Choline/L-Proline is linked to GU3_05625 [proX] (relation type not given).
* Betaine/Choline/L-Proline is linked to the complex of GU3_00385 [opuA] + GU3_00380 [opuBD]/GU3_00390 [opuBD] + GU3_00375 [opuC] (relation type not given).
* L-Valine/L-Leucine/L-Isoleucine is linked to the complex of GU3_03280 [livF] + livG + livM + GU3_03265 [livH] + GU3_03260 [livK] (relation type not given).
* D-Methionine is linked to the complex of metN + GU3_03935 [metI] + metQ (relation type not given).
* Oligopeptide is linked to the complex of GU3_08500 [oppF] + oppD + GU3_08490 [oppC] + oppB + GU3_08480 [oppA] (relation type not given).
* Phospholipid is linked to the complex of GU3_04035 [mlaF]/GU3_04190 [mlaF] + GU3_04030 [mlaE]/GU3_04195 [mlaE] + GU3_04205 [mlaC] + GU3_04040 [mlaD]/GU3_04200 [mlaD] + GU3_04210 [mlaB] (relation type not given).
* Vitamin B12 is linked to the complex of GU3_08245 [btuD] + GU3_08240 [btuC] + GU3_03890 [btuF] (relation type not given).
* Coelichelin/Fe-enterobactin is linked to the complex of GU3_00505 [fagD] + GU3_00500 [fepD] + GU3_00490 [fepC] + GU3_00495 [fepG] (relation type not given).
* Fe(III)hydroxamate is linked to the complex of GU3_06325 [fhuD] + GU3_06320 [fhuB] + GU3_06330 [fhuC] (relation type not given).
* Adenosine/Inosine/Uridine is linked to GU3_13845 [bmpA] (relation type not given).
* Zinc cation is linked to the complex of GU3_00535 [znuC]/GU3_05100 [znuC] + GU3_00530 [znuB]/GU3_05105 [znuB] + GU3_00540 [znuA]/GU3_05095 [znuA] (relation type not given).
* Fe2+/Manganese is linked to the complex of GU3_02030 [sitB] + GU3_02020 [sitD] + GU3_02025 [sitC] + GU3_02035 [sitA] (relation type not given).
* AI-2/D-Ribose/D-Xylose is linked to the complex of GU3_07550 [rbsA] + rbsC + GU3_07540 [rbsB] (relation type not given).

[Genes]
* GU3_01790: thiosulfate transporter subunit [K02048]
* GU3_01795: sulfate/thiosulfate transporter subunit [K02046]
* cysW (GU3_01800): sulfate/thiosulfate transporter permease subunit [K02047]
* GU3_01805: sulfate/thiosulfate transporter subunit [K02045; EC 7.3.2.3]
* GU3_07400: molybdenum ABC transporter substrate binding periplasmic protein (ModA) [K02020]
* GU3_07405: molybdenum ABC transporter permease (ModB) [K02018]
* GU3_07410: molybdate ABC transporter ATPase [K02017; EC 7.3.2.5]
* GU3_10905: putative molybdenum transport ATP-binding protein ModF [K05776]
* GU3_01355: 2-aminoethylphosphonate ABC transporter substrate-binding protein [K02012]
* GU3_15275: iron binding protein FbpA [K02012]
* GU3_15615: Fe3+ ABC transporter periplasmic protein [K02012]
* GU3_01380: Fe3+ ABC transporter permease [K02011]
* GU3_15270: iron(III) ABC transporter permease [K02011]
* GU3_01375: 2-aminoethylphosphonate ABC transporter ATP-binding protein [K02010; EC 7.2.2.7]
* GU3_15265: iron(III) ABC transporter ATP-binding protein [K02010; EC 7.2.2.7]
* tbpA (GU3_16065): thiamine transporter substrate binding subunit [K02064]
* GU3_16070: ABC-type thiamine transporter, permease protein [K02063]
* GU3_10195: extracellular solute-binding protein [K11069]
* potC (GU3_10200): spermidine/putrescine ABC transporter membrane protein [K11070]
* potB (GU3_10205): spermidine/putrescine ABC transporter membrane protein [K11071]
* potA (GU3_10210): putrescine/spermidine ABC transporter ATPase protein [K11072; EC 7.6.2.11]
* GU3_11995: putrescine transporter subunit: periplasmic-binding component of ABC superfamily [K11073]
* GU3_11980: putrescine transporter subunit: membrane component of ABC superfamily [K11074]
* GU3_11985: putrescine transporter subunit: membrane component of ABC superfamily [K11075]
* potG (GU3_11990): putrescine transporter ATP-binding subunit [K11076; EC 7.6.2.16]
* GU3_05625: response regulator receiver protein [K02002]
* GU3_00375: putative ABC-type proline/glycine betaine transport system periplasmic component [K05845]
* GU3_00380: ABC transporter permease [K05846]
* GU3_00390: binding-protein-dependent transport system inner membrane protein [K05846]
* GU3_00385: ABC transporter [K05847; EC 7.6.2.9]
* GU3_04205: toluene tolerance protein Ttg2D [K07323]
* GU3_04040: mammalian cell entry domain-containing protein [K02067]
* GU3_04200: mammalian cell entry domain-containing protein [K02067]
* GU3_04030: hypothetical protein [K02066]
* GU3_04195: ABC transporter permease [K02066]
* GU3_04210: anti-anti-sigma factor family protein [K07122]
* GU3_04035: ABC transporter-like protein [K02065]
* GU3_04190: ABC-type transporter, ATP-binding protein [K02065]
* GU3_13845: basic membrane lipoprotein [K07335]
* GU3_07540: D-ribose transporter subunit RbsB [K10439]
* rbsC (GU3_07545): ribose ABC transporter permease protein [K10440]
* GU3_07550: D-ribose transporter ATP binding protein [K10441; EC 7.5.2.7]
* GU3_07555: D-ribose pyranase [K06726; EC 5.4.99.62]
* GU3_13115: phosphate-binding protein [K02040]
* GU3_13085: phosphate ABC transporter permease [K02037]
* GU3_13080: phosphate ABC transporter, inner membrane subunit PstA [K02038]
* GU3_13075: phosphate ABC transporter ATP-binding protein [K02036; EC 7.3.2.1]
* GU3_05000: phosphonate ABC transporter, periplasmic phosphonate-binding protein [K02044]
* GU3_05010: binding-protein-dependent transport systems inner membrane component [K02042]
* GU3_05005: ABC transporter-like protein [K02041; EC 7.3.2.2]
* GU3_15245: arginine ABC transporter periplasmic arginine-binding protein ArtI [K09997]
* artM (GU3_15235): arginine transporter permease subunit ArtM [K09998]
* GU3_15240: arginine transporter permease subunit ArtQ [K09999]
* GU3_15250: arginine ABC transporter, ATP-binding protein [K10000; EC 7.4.2.1]
* GU3_12085: extracellular solute-binding protein [K09969]
* GU3_15410: amino acid ABC transporter periplasmic protein [K09969]
* GU3_15415: amino acid ABC transporter permease [K09970]
* GU3_15420: amino acid ABC transporter permease [K09971]
* GU3_15425: polar amino acid ABC transporter ATPase [K09972; EC 7.4.2.1]
* GU3_01950: polar amino acid ABC transporter periplasmic binding protein [K16961]
* GU3_01955: ABC polar amino acid transporter inner membrane protein [K16962]
* GU3_01960: phosphate ABC transporter ATP-binding protein [K16963]
* GU3_13705: putative amino acid ABC transporter, periplasmic amino acid-binding protein [K10022]
* GU3_13695: histidine/lysine/arginine/ornithine ABC transporter permease [K10023]
* GU3_13700: amino acid ABC transporter permease [K10024]
* GU3_13710: phosphate ABC transporter ATP-binding protein [K10025; EC 7.4.2.1]
* GU3_03260: leucine ABC transporter subunit substrate-binding protein LivK [K01999]
* GU3_03265: inner-membrane translocator [K01997]
* livM (GU3_03270): leucine/isoleucine/valine transporter permease subunit [K01998]
* livG (GU3_03275): leucine/isoleucine/valine transporter ATP-binding subunit [K01995]
* GU3_03280: branched-chain amino acid ABC transporter ATPase [K01996]
* metQ (GU3_03930): DL-methionine transporter substrate-binding subunit [K02073]
* GU3_03935: putative ABC-type metal ion transport system,permease component [K02072]
* metN (GU3_03940): DL-methionine transporter ATP-binding subunit [K02071]
* GU3_08480: ABC-type oligopeptide transporter, periplasmic binding protein [K15580]
* oppB (GU3_08485): oligopeptide transporter permease [K15581]
* GU3_08490: oligopeptide ABC transporter, permease protein [K15582]
* oppD (GU3_08495): oligopeptide transporter ATP-binding component [K15583]
* GU3_08500: oligopeptide ABC transporter ATP-binding protein OppF [K10823]
* GU3_07585: peptide ABC transporter, periplasmic peptide-binding protein SapA [K19226]
* GU3_07580: peptide ABC transporter permease [K19227]
* GU3_07575: peptide ABC transporter, permease SapC [K19228]
* GU3_07570: peptide ABC transporter ATPase [K19229]
* GU3_07565: ABC-type peptide transporter, ATP-binding protein [K19230]
* GU3_03955: oligopeptide ABC transporter periplasmic binding protein [K13893]
* GU3_03945: oligopeptide transport system permease OppB [K13894]
* GU3_03950: ABC-type oligopeptide transport system, permease protein [K13895]
* GU3_00505: ABC transporter periplasmic protein [K25286]
* GU3_00500: transport system permease protein [K23186]
* GU3_00495: transport system permease protein [K23187]
* GU3_00490: ABC transporter [K23188; EC 7.2.2.17, 7.2.2.-]
* GU3_06325: Fe3+-citrate ABC transporter periplasmic protein [K23227]
* GU3_06320: iron-hydroxamate transporter permease subunit [K23228]
* GU3_06330: cobalamin/Fe3+-siderophores ABC transporter ATPase [K10829; EC 7.2.2.16]
* GU3_03890: periplasmic binding protein [K06858]
* GU3_08240: vtamin B12-transporter permease [K06073]
* GU3_08245: ABC transporter [K06074; EC 7.6.2.8]
* GU3_00540: periplasmic solute binding protein [K09815]
* GU3_05095: zinc ABC transporter, periplasmic zinc-binding protein [K09815]
* GU3_00530: ABC transporter [K09816]
* GU3_05105: zinc uptake ABC transporter, permease ZnuB [K09816]
* GU3_00535: ABC transporter [K09817; EC 7.2.2.20]
* GU3_05100: high-affinity zinc uptake ABC transporter, ATP-binding protein ZnuC [K09817; EC 7.2.2.20]
* GU3_02035: iron ABC transporter substrate binding protein [K11604]
* GU3_02025: ABC-3 protein [K11605]
* GU3_02020: iron transmembrane ABC transporter component [K11606]
* GU3_02030: iron ABC transporter [K11607]
* GU3_14705: hypothetical protein [K10107]
* GU3_14695: ABC transporter permease [K09688]
* GU3_14700: ABC transporter ATP-binding protein [K09689; EC 7.6.2.12]
* GU3_09220: lipoprotein-releasing system transmembrane protein LolC [K09808]
* GU3_09230: lipoprotein releasing system, transmembrane protein LolE [K09808]
* GU3_09225: lipoprotein releasing system, ATP-binding protein [K09810; EC 7.6.2.-]
* GU3_13215: hypothetical protein [K02196]
* GU3_13220: cytochrome c biogenesis ABC transporter permease [K02195]
* GU3_13225: putative heme exporter protein B [K02194]
* GU3_13230: ATP binding protein of heme exporter A [K02193; EC 7.6.2.5]
* GU3_04465: putative permease [K07091]
* GU3_04470: lipopolysaccharide ABC transporter permease [K11720]
* GU3_04165: ABC-type transporter, ATP binding protein [K06861; EC 7.5.2.5]
* GU3_01405: cell division membrane protein FtsX [K09811]
* GU3_01410: cell division ATP-binding protein FtsE [K09812]
* GU3_09250: lipid A export ATP-binding/permease protein [K11085; EC 7.5.2.6]
* GU3_01570: Fe-S cluster assembly ABC transporter permease/ATPase [K24821]
* GU3_11340: putative ABC-type multidrug transport system, ATPase and permease component [K18893]
* GU3_12765: toxin secretion ATP-binding protein [K12541]
* GU3_00585: macrolide ABC efflux protein [K05685; EC 7.6.2.-]

[Compounds on the reference map, across all species]
Orthophosphate; L-Glutamate; D-Glucose; Heme; Manganese; Glycine; Zinc cation; L-Alanine; L-Lysine; L-Aspartate; Glutathione; Sulfate; L-Arginine; L-Glutamine; L-Serine; Copper; L-Ornithine; L-Phenylalanine; Urea; Nitrite; Sucrose; sn-Glycerol 3-phosphate; D-Fructose; Oligopeptide; Dipeptide; Choline; Glycerol; Biotin; D-Ribose; L-Leucine; Putrescine; L-Histidine; myo-Inositol; N-Acetyl-D-glucosamine; L-Proline; L-Amino acid; D-Mannose; Cobalt ion; D-Xylose; L-Valine; Cellobiose; L-Threonine; Maltose; Adenosine; Lactose; Nitrate; Taurine; Riboflavin; L-Arabinose; HCO3-; Nickel; Inosine; Uridine; Spermidine; Thiosulfate; Deoxyguanosine; D-Galacturonate; Lipopolysaccharide; Thiamine; Xylitol; Guanosine; Mannitol; L-Isoleucine; 5-Aminolevulinate; Pectate; Cytidine; Carnitine; L-Cystine; Raffinose; Erythritol; Deoxyuridine; Deoxyadenosine; Betaine; D-Sorbitol; D-Methionine; Phospholipid; Deoxycytidine; Choline sulfate; Cyclomaltodextrin; alpha,alpha-Trehalose; Orthophosphoric monoester; Hydroxyproline; Inositol 1-phosphate; 4-Trimethylammoniobutanoate; 4-Amino-5-hydroxymethyl-2-methylpyrimidine; Sodium cation; Cyanate; D-Allose; Phthalate; Xylobiose; Bacitracin; Chitobiose; Nopaline; D-Rhamnose; Xanthosine; Lipoprotein; Maltotriose; Maltodextrin; Oleandomycin; Isomaltotriose; Digalacturonate; 2-Aminoethylphosphonate; Galactose oligosaccharide; Methyl beta-D-galactoside; (E)-4-(Trimethylammonio)but-2-enoate; Octopine; Ciprofloxacin; Melibiose; Deoxyinosine; Vitamin B12; Fe(III)hydroxamate; Fe(III)dicitrate; Fe-enterobactin; Molybdate; Norfloxacin; Capsular polysaccharide; Lipo-oligosaccharide; Teichoic acid; Hemine; Sparfloxacin; Moxifloxacin; Polymyxin B; Colistin sulfate; Fe2+; Fe3+; Alkanesulfonate; Coelichelin; AI-2; Mannopine; Nickel(2+); N-Formyl-4-amino-5-aminomethyl-2-methylpyrimidine; alpha-1,5-L-Arabinobiose; alpha-1,5-L-Arabinotriose; alpha-1,5-L-Arabinotetraose; Aldotetraouronic acid; Tungstate; D-Galactofuranose; S-Methyl-L-cysteine; Maltotetraose

Name of this pathway: ABC transporters - Oceanimonas sp. GK1
KEGG pathway oce02010
Class: Environmental Information Processing > Membrane transport

The ATP-binding cassette (ABC) transporters form one of the largest known protein families, and are widespread in bacteria, archaea, and eukaryotes. They couple ATP hydrolysis to active transport of a wide variety of substrates such as ions, sugars, lipids, sterols, peptides, proteins, and drugs. The structure of a prokaryotic ABC transporter usually consists of three components; typically two integral membrane proteins each having six transmembrane segments, two peripheral proteins that bind and hydrolyze ATP, and a periplasmic (or lipoprotein) substrate-binding protein. Many of the genes for the three components form operons as in fact observed in many bacterial and archaeal genomes. On the other hand, in a typical eukaryotic ABC transporter, the membrane spanning protein and the ATP-binding protein are fused, forming a multi-domain protein with the membrane-spanning domain (MSD) and the nucleotide-binding domain (NBD).
